L-valine biosynthesis in Geodermatophilus nigrescens

Class: Amino-acid biosynthesis. Proteins placed by automatic annotation (unreviewed entries).

Sub-pathway: L-valine from pyruvate
Step 1 of 4: acetolactate synthase (EC 2.2.1.6). Genes: SAMN05444351_3761 (A0A1M5P1I7), SAMN05444351_3760 (A0A1M5P2K9)
  2 pyruvate + H(+) = (2S)-2-acetolactate + CO2 [RHEA:25249]
Step 2 of 4: ketol-acid reductoisomerase (NADP(+)) (EC 1.1.1.86); ketol-acid reductoisomerase [NAD(P)(+)] (EC 1.1.1.383). Genes: ilvC (SAMN05444351_3762, A0A1M5P1U0)
  (2R)-2,3-dihydroxy-3-methylbutanoate + NADP(+) = (2S)-2-acetolactate + NADPH + H(+) [RHEA:22068]
  (2R,3R)-2,3-dihydroxy-3-methylpentanoate + NADP(+) = (S)-2-ethyl-2-hydroxy-3-oxobutanoate + NADPH + H(+) [RHEA:13493]
Step 3 of 4: dihydroxy-acid dehydratase (EC 4.2.1.9). Genes: ilvD (SAMN05444351_3757, A0A1M5P2A2)
  (2R,3R)-2,3-dihydroxy-3-methylpentanoate = (S)-3-methyl-2-oxopentanoate + H2O [RHEA:27694]
  (2R)-2,3-dihydroxy-3-methylbutanoate = 3-methyl-2-oxobutanoate + H2O [RHEA:24809]
Step 4 of 4: branched-chain-amino-acid transaminase (EC 2.6.1.42). Genes: SAMN05444351_3874 (A0A1M5PBR5)
  L-isoleucine + 2-oxoglutarate = (S)-3-methyl-2-oxopentanoate + L-glutamate [RHEA:24801]
  L-valine + 2-oxoglutarate = 3-methyl-2-oxobutanoate + L-glutamate [RHEA:24813]
  L-leucine + 2-oxoglutarate = 4-methyl-2-oxopentanoate + L-glutamate [RHEA:18321]
